Pathway: Degradation of flavonoids - Echinicola marina
KEGG pathway emai00946
Organism: Echinicola marina (Prokaryotes > Bacteria > Bacteroidota > Echinicola)
Derived from the reference map by orthology, which does not show that the pathway is active here.
Class: Metabolism > Biosynthesis of other secondary metabolites

[Reactions]
- Daidzin => Daidzein. Daidzin + H2O <=> Daidzein + beta-D-Glucose (R13051, EC 3.2.1.21). Catalysed by beta-glucosidase: KZP23_01965, KZP23_12085, bglX (KZP23_12490), KZP23_12975, KZP23_22255.
- Genistin => Genistein. Genistin + H2O <=> Genistein + beta-D-Glucose (R13052, EC 3.2.1.21). Catalysed by beta-glucosidase: KZP23_01965, KZP23_12085, bglX, KZP23_12975, KZP23_22255.
- Rutin => Isoquercitrin. Rutin + H2O <=> Isoquercitrin + beta-L-Rhamnose (R13063, EC 3.2.1.40). Catalysed by alpha-L-rhamnosidase: KZP23_13640, KZP23_13805.
- Isoquercitrin => Quercetin. Isoquercitrin + H2O <=> Quercetin + beta-D-Glucose (R13065, EC 3.2.1.21). Catalysed by beta-glucosidase: KZP23_01965, KZP23_12085, bglX, KZP23_12975, KZP23_22255.
- Naringin => Naringenin 7-O-beta-D-glucoside. Naringin + H2O <=> Naringenin 7-O-beta-D-glucoside + beta-L-Rhamnose (R13064, EC 3.2.1.40). Catalysed by alpha-L-rhamnosidase: KZP23_13640, KZP23_13805.
- Naringenin 7-O-beta-D-glucoside => Naringenin. Naringenin 7-O-beta-D-glucoside + H2O <=> Naringenin + beta-D-Glucose (R13081, EC 3.2.1.21). Catalysed by beta-glucosidase: KZP23_01965, KZP23_12085, bglX, KZP23_12975, KZP23_22255.
